AMP biosynthesis via de novo pathway in Deinococcus deserti VCD115

Class: Purine metabolism. Proteins placed by automatic annotation (unreviewed entries).

Sub-pathway: AMP from IMP
Step 2 of 2: adenylosuccinate lyase (EC 4.3.2.2). Genes: purB (Deide_16710, C1CWS5)
  (2S)-2-[5-amino-1-(5-phospho-beta-D-ribosyl)imidazole-4-carboxamido]succinate = 5-amino-1-(5-phospho-beta-D-ribosyl)imidazole-4-carboxamide + fumarate [RHEA:23920]
  N(6)-(1,2-dicarboxyethyl)-AMP = fumarate + AMP [RHEA:16853]
